Organism: Eragrostis curvula
Source: MapMan bin assignment (PLAZA 5.0)

Regulatory subunit SSU/IDS12 (1):
EJB05_19451

MapMan bin: Secondary metabolism > terpenoids > isoprenyl diphosphate biosynthesis > geranyl diphosphate synthase complex
Identifier: 9.1.3.1
Parent bin: Secondary metabolism > terpenoids > isoprenyl diphosphate biosynthesis
Child terms with annotated genes: Secondary metabolism > terpenoids > isoprenyl diphosphate biosynthesis > geranyl diphosphate synthase complex > regulatory subunit SSU/IDS12 (1)
